Pantothenate and CoA biosynthesis - Bifidobacterium pseudolongum
KEGG pathway bpsp00770
Organism: Bifidobacterium pseudolongum (Prokaryotes > Bacteria > Actinomycetota > Bifidobacterium)
Genes are placed on KEGG's reference pathway by orthology. The organism may not use every step.
Class: Metabolism > Metabolism of cofactors and vitamins

[Reactions]
* 2-Dehydropantoate <=> (R)-Pantoate. (R)-Pantoate + NADP+ <=> 2-Dehydropantoate + NADPH + H+ (R02472, EC 1.1.1.169). Catalysed by 2-dehydropantoate 2-reductase: AH67_06855.
* L-Valine <=> 3-Methyl-2-oxobutanoic acid. L-Valine + 2-Oxoglutarate <=> 3-Methyl-2-oxobutanoic acid + L-Glutamate (R01214, EC 2.6.1.42). Catalysed by branched-chain amino acid aminotransferase: AH67_04835.
* Pantothenate => D-4'-Phosphopantothenate. ATP + Pantothenate <=> ADP + D-4'-Phosphopantothenate (R03018, EC 2.7.1.33). Catalysed by type III pantothenate kinase: AH67_03155.
* Dephospho-CoA => CoA. ATP + Dephospho-CoA <=> ADP + CoA (R00130, EC 2.7.1.24). Catalysed by dephospho-CoA kinase: AH67_05475.
* CoA + Apo-[acyl-carrier protein] => Acyl-carrier protein + Adenosine 3',5'-bisphosphate. CoA + Apo-[acyl-carrier protein] <=> Adenosine 3',5'-bisphosphate + Acyl-carrier protein (R01625, EC 2.7.8.7). Catalysed by holo-[acyl-carrier protein] synthase: AH67_01705.
* Pyruvate => (S)-2-Acetolactate. (S)-2-Acetolactate + CO2 <=> 2 Pyruvate (R00226, EC 2.2.1.6). Catalysed by acetolactate synthase I/II/III large subunit: AH67_01435; acetolactate synthase I/III small subunit: AH67_01430.
* (S)-2-Acetolactate => (R)-2,3-Dihydroxy-3-methylbutanoate. (R)-2,3-Dihydroxy-3-methylbutanoate + NADP+ <=> (S)-2-Acetolactate + NADPH + H+ (R04439, EC 1.1.1.86). Catalysed by ketol-acid reductoisomerase: AH67_00675.
* (R)-2,3-Dihydroxy-3-methylbutanoate => 3-Methyl-2-oxobutanoic acid. (R)-2,3-Dihydroxy-3-methylbutanoate <=> 3-Methyl-2-oxobutanoic acid + H2O (R04441, EC 4.2.1.9). Catalysed by dihydroxy-acid dehydratase: AH67_03480.
* Pantetheine => Pantetheine 4'-phosphate. ATP + Pantetheine <=> ADP + Pantetheine 4'-phosphate (R02971, EC 2.7.1.33). Catalysed by type III pantothenate kinase: AH67_03155.
* N-((R)-Pantothenoyl)-L-cysteine => (R)-4'-Phosphopantothenoyl-L-cysteine. ATP + N-((R)-Pantothenoyl)-L-cysteine <=> ADP + (R)-4'-Phosphopantothenoyl-L-cysteine (R04391, EC 2.7.1.33). Catalysed by type III pantothenate kinase: AH67_03155.

[Modules complete in this genome]
* Valine/isoleucine biosynthesis, pyruvate => valine / 2-oxobutanoate => isoleucine (M00019)
